EMBL GEMs Haliscomenobacter hydrossis DSM 1100: Murein Recycling
Organism: Haliscomenobacter hydrossis DSM 1100
23 reactions and 13 genes.
The model file names no subsystems; reactions are grouped by the subsystem or pathway that their identifiers have in BiGG, VMH, KEGG or MetaCyc, so a group may be only a fragment of its pathway.

1. D-alanine-D-alanine dipeptidase, EC 3.4.13.22
   D-Alanyl-D-alanine + H2O => 2 D-Alanine  (cytosol)
   Genes: WP_013765995.1

2. Murein D,D-endopeptidase (murein4px4px4p) (periplasm)
   H2O + Three disacharide linked murein units (tetrapeptide crosslinked tetrapeptide (A2pm->D-ala) & tetrapeptide corsslinked tetrapeptide (A2pm->D-ala)) (middle of chain) => Three disacharide linked murein units (tetrapeptide crosslinked tetrapeptide (A2pm->D-ala), one uncrosslinked tetrapaptide) (middle of chain)  (periplasm)

3. Murein lytic transglycosylase (murein4px4p4p) (periplasm)
   Three disacharide linked murein units (tetrapeptide crosslinked tetrapeptide (A2pm->D-ala), one uncrosslinked tetrapaptide) (middle of chain) => N-Acetyl-D-glucosamine(anhydrous)N-Acetylmuramyl-tetrapeptide + Two disacharide linked murein units, tetrapeptide corsslinked tetrapeptide (A2pm->D-ala) (middle of chain)  (periplasm)
   Genes: WP_052324469.1

4. GlcNAc-anhMurNAc tetrapeptide transport in via proton symport (periplasm)
   N-Acetyl-D-glucosamine(anhydrous)N-Acetylmuramyl-tetrapeptide [periplasm] + H+ [periplasm] => N-Acetyl-D-glucosamine(anhydrous)N-Acetylmuramyl-tetrapeptide [cytosol] + H+ [cytosol]

5. N-Acetyl-D-glucosamine(anhydrous)N-Acetylmuramyl-tetrapeptide amidase
   N-Acetyl-D-glucosamine(anhydrous)N-Acetylmuramyl-tetrapeptide + H2O => L-alanine-D-glutamate-meso-2,6-diaminoheptanedioate-D-alanine + N-Acetyl-D-glucosamine(anhydrous)N-Acetylmuramic acid  (cytosol)
   Genes: WP_071889578.1

6. Tetrapeptide L,D-carboxypeptidase
   L-alanine-D-glutamate-meso-2,6-diaminoheptanedioate-D-alanine + H2O => L-alanine-D-glutamate-meso-2,6-diaminoheptanedioate + D-Alanine  (cytosol)
   Genes: WP_013765451.1

7. UDP-N-acetylmuramate:L-alanyl-gamma-D-glutamyl-meso-diaminopimelate ligase
   L-alanine-D-glutamate-meso-2,6-diaminoheptanedioate + ATP + UDP-N-acetylmuramate => ADP + H+ + Phosphate + UDP-N-acetylmuramoyl-L-alanyl-D-gamma-glutamyl-meso-2,6-diaminopimelate  (cytosol)

8. N-Acetyl-D-glucosamine(anhydrous)N-Acetylmuramyl beta -1,4-N-acetylglucosaminidase
   N-Acetyl-D-glucosamine(anhydrous)N-Acetylmuramic acid + H2O => N-Acetyl-D-glucosamine + 1,6-anhydrous-N-Acetylmuramate  (cytosol)

9. N-acetylglucosamine kinase, EC 2.7.1.59
   N-Acetyl-D-glucosamine + ATP => N-Acetyl-D-glucosamine 6-phosphate + ADP + H+  (cytosol)

10. 1,6-anhydrous-N-Acetylmuramate kinase
   1,6-anhydrous-N-Acetylmuramate + ATP + H2O => N-acetylmuramate 6-phosphate + ADP + H+  (cytosol)
   Genes: WP_013765066.1

11. N-Acetyl-D-glucosamine(anhydrous)N-Acetylmuramyl-tetrapeptide L,D-carboxypeptidase
   N-Acetyl-D-glucosamine(anhydrous)N-Acetylmuramyl-tetrapeptide + H2O => D-Alanine + N-Acetyl-D-glucosamine(anhydrous)N-Acetylmuramyl-tripeptide  (cytosol)
   Genes: WP_013765451.1

12. N-Acetyl-D-glucosamine(anhydrous)N-Acetylmuramyl-tripeptide amidase
   N-Acetyl-D-glucosamine(anhydrous)N-Acetylmuramyl-tripeptide + H2O => L-alanine-D-glutamate-meso-2,6-diaminoheptanedioate + N-Acetyl-D-glucosamine(anhydrous)N-Acetylmuramic acid  (cytosol)
   Genes: WP_071889578.1

13. N-Acetyl-D-glucosamine(anhydrous)N-Acetylmuramyl-tetrapeptide beta -1,4-N-acetylglucosaminidase
   N-Acetyl-D-glucosamine(anhydrous)N-Acetylmuramyl-tetrapeptide + H2O => N-Acetyl-D-glucosamine + 1,6-anhydrous-N-Acetylmuramyl-tetrapeptide  (cytosol)

14. Anhydrous-N-Acetylmuramyl-tetrapeptide amidase
   1,6-anhydrous-N-Acetylmuramyl-tetrapeptide + H2O => L-alanine-D-glutamate-meso-2,6-diaminoheptanedioate-D-alanine + 1,6-anhydrous-N-Acetylmuramate  (cytosol)
   Genes: WP_071889578.1

15. Anhydrous-N-Acetylmuramyl-tetrapeptide L,D-carboxypeptidase
   1,6-anhydrous-N-Acetylmuramyl-tetrapeptide + H2O => D-Alanine + 1,6-anhydrous-N-Acetylmuramyl-tripeptide  (cytosol)
   Genes: WP_013765451.1

16. Anhydrous-N-Acetylmuramyl-tripeptide amidase
   1,6-anhydrous-N-Acetylmuramyl-tripeptide + H2O => L-alanine-D-glutamate-meso-2,6-diaminoheptanedioate + 1,6-anhydrous-N-Acetylmuramate  (cytosol)
   Genes: WP_071889578.1

17. Murein D,D-endopeptidase (murein4px4p) (periplasm)
   H2O + Two disacharide linked murein units, tetrapeptide corsslinked tetrapeptide (A2pm->D-ala) (middle of chain) => Two linked disacharide tetrapeptide murein units (uncrosslinked, middle of chain)  (periplasm)

18. Murein lytic transglycosylase (murein4p4p) (periplasm)
   Two linked disacharide tetrapeptide murein units (uncrosslinked, middle of chain) => 2 N-Acetyl-D-glucosamine(anhydrous)N-Acetylmuramyl-tetrapeptide  (periplasm)
   Genes: WP_052324469.1

19. Murein L,D-endopeptidase (murein3px3p) (periplasm)
   H2O + Two disacharide linked murein units, tripeptide crosslinked tripeptide (A2pm->A2pm) (middle of chain) => Two linked disacharide tripeptide murein units (uncrosslinked, middle of chain)  (periplasm)
   Genes: WP_013762541.1 or WP_013764514.1 or WP_013764721.1 or WP_013765417.1 or WP_013767070.1 or WP_013768313.1 or WP_013768751.1 or WP_052324533.1

20. Murein lytic transglycosylase (murein3p3p) (periplasm)
   Two linked disacharide tripeptide murein units (uncrosslinked, middle of chain) => 2 N-Acetyl-D-glucosamine(anhydrous)N-Acetylmuramyl-tripeptide  (periplasm)
   Genes: WP_052324469.1

21. GlcNAc-anhMurNAc tripeptide transport in via proton symport (periplasm)
   N-Acetyl-D-glucosamine(anhydrous)N-Acetylmuramyl-tripeptide [periplasm] + H+ [periplasm] => N-Acetyl-D-glucosamine(anhydrous)N-Acetylmuramyl-tripeptide [cytosol] + H+ [cytosol]

22. Murein L,D-endopeptidase (murein5px3p) (periplasm)
   H2O + Two disacharide linked murein units, pentapeptide corsslinked tripeptide (A2pm->A2pm) (middle of chain) => Two linked disacharide pentapeptide and tripeptide murein units (uncrosslinked, middle of chain)  (periplasm)
   Genes: WP_013762541.1 or WP_013764514.1 or WP_013764721.1 or WP_013765417.1 or WP_013767070.1 or WP_013768313.1 or WP_013768751.1 or WP_052324533.1

23. Murein lytic transglycosylase (murein4p3p) (periplasm)
   Two linked disacharide tetrapeptide and tripeptide murein units (uncrosslinked, middle of chain) => N-Acetyl-D-glucosamine(anhydrous)N-Acetylmuramyl-tripeptide + N-Acetyl-D-glucosamine(anhydrous)N-Acetylmuramyl-tetrapeptide  (periplasm)
   Genes: WP_052324469.1

Genes: WP_013765451.1, WP_071889578.1, WP_013765995.1, WP_013765066.1, WP_013762541.1, WP_013764514.1, WP_013764721.1, WP_013765417.1, WP_013767070.1, WP_013768313.1, WP_013768751.1, WP_052324533.1, WP_052324469.1